Glyoxylate and dicarboxylate metabolism - Oreochromis niloticus (Nile tilapia)
KEGG pathway onl00630
Organism: Oreochromis niloticus (Nile tilapia) (Eukaryotes > Animals > Fishes > other Teleostei)
Genes are placed on KEGG's reference pathway by orthology. The organism may not use every step.
Class: Metabolism > Carbohydrate metabolism

Propanoyl-CoA metabolism, propanoyl-CoA => succinyl-CoA (module M00741, complete in this genome)
(1) Propanoyl-CoA => (S)-Methylmalonyl-CoA. ATP + Propanoyl-CoA + HCO3- <=> ADP + Orthophosphate + (S)-Methylmalonyl-CoA (R01859, EC 6.4.1.3). Catalysed by propionyl-CoA carboxylase alpha subunit: pcca (100689799); propionyl-CoA carboxylase beta subunit: pccb (100698741).
(2) (S)-Methylmalonyl-CoA => (R)-Methylmalonyl-CoA. (R)-Methylmalonyl-CoA <=> (S)-Methylmalonyl-CoA (R02765, EC 5.1.99.1). Catalysed by methylmalonyl-CoA/ethylmalonyl-CoA epimerase: mcee (100692528).
(3) (R)-Methylmalonyl-CoA <=> Succinyl-CoA (R00833, EC 5.4.99.2). Catalysed by methylmalonyl-CoA mutase: mmut (100708775).

Photorespiration (module M00532, partly present)
(1) D-Ribulose 1,5-bisphosphate => 2-Phosphoglycolate + 3-Phospho-D-glycerate. Reaction R03140. No gene is listed for this step.
(2) 2-Phosphoglycolate => Glycolate. 2-Phosphoglycolate + H2O <=> Glycolate + Orthophosphate (R01334, EC 3.1.3.18). Catalysed by phosphoglycolate phosphatase: pgp (100705384).
(3) Glycolate + Oxygen <=> Glyoxylate + Hydrogen peroxide (R00475, EC 1.1.3.15). Catalysed by (S)-2-hydroxy-acid oxidase: hao1 (100701686), hao2 (100712051).
(4) Hydrogen peroxide => Oxygen. 2 Hydrogen peroxide <=> Oxygen + 2 H2O (R00009, EC 1.11.1.6). Catalysed by catalase: 100712286, 109202929.
(5) From the product of step 3: Glyoxylate + L-Glutamate => 2-Oxoglutarate + Glycine. Glycine + 2-Oxoglutarate <=> Glyoxylate + L-Glutamate (R00372, EC 2.6.1.44). Catalysed by alanine-glyoxylate transaminase / (R)-3-amino-2-methylpropionate-pyruvate transaminase: agxt2 (100701752), 100702026; alanine-glyoxylate transaminase / serine-glyoxylate transaminase / serine-pyruvate transaminase: agxta (100695998), agxtb (100707770).
Alternative to step 5: Glyoxylate => Glycine. L-Alanine + Glyoxylate <=> Pyruvate + Glycine (R00369, EC 2.6.1.44). Catalysed by alanine-glyoxylate transaminase / (R)-3-amino-2-methylpropionate-pyruvate transaminase: agxt2, 100702026; alanine-glyoxylate transaminase / serine-glyoxylate transaminase / serine-pyruvate transaminase: agxta, agxtb.
(6) Glycine => L-Serine. 5,10-Methylenetetrahydrofolate + Glycine + H2O <=> Tetrahydrofolate + L-Serine (R00945, EC 2.1.2.1). Catalysed by glycine hydroxymethyltransferase: 100690586, 100691894, shmt2 (100695852), shmt1 (100703155).
(7) L-Serine + Glyoxylate <=> Hydroxypyruvate + Glycine (R00588, EC 2.6.1.45). Catalysed by alanine-glyoxylate transaminase / serine-glyoxylate transaminase / serine-pyruvate transaminase: agxta, agxtb.
(8) Hydroxypyruvate => D-Glycerate. D-Glycerate + NAD+ <=> Hydroxypyruvate + NADH + H+ (R01388, EC 1.1.1.81). Catalysed by glyoxylate/hydroxypyruvate reductase: grhprb (100699147), grhpra (100707614). Alternatively: D-Glycerate + NADP+ <=> Hydroxypyruvate + NADPH + H+ (R01392, EC 1.1.1.79, 1.1.1.81). Catalysed by glyoxylate/hydroxypyruvate reductase: grhprb, grhpra.
(9) D-Glycerate => 3-Phospho-D-glycerate. Reaction R01514. No gene is listed for this step.
(10) From the product of step 7: Glycine => Ammonia. Glycine + Tetrahydrofolate + NAD+ <=> 5,10-Methylenetetrahydrofolate + Ammonia + CO2 + NADH + H+ (R01221, EC 1.4.1.27). Catalysed by glycine cleavage system P protein (glycine dehydrogenase): gldc (100692106); dihydrolipoyl dehydrogenase: dld (100705559); glycine cleavage system T protein (aminomethyltransferase): amt (100709695); glycine cleavage system H protein: 100702337, gcshb (100712533).

Glyoxylate cycle (module M00012, partly present)
(1) Acetyl-CoA + Oxaloacetate <=> Citrate. Citrate + CoA <=> Acetyl-CoA + H2O + Oxaloacetate (R00351, EC 2.3.3.1). Catalysed by citrate synthase: cs (100708317).
(2) Citrate <=> cis-Aconitate. Citrate <=> cis-Aconitate + H2O (R01325, EC 4.2.1.3). Catalysed by aconitate hydratase: aco1 (100690705), aco2 (100698186).
(3) cis-Aconitate <=> Isocitrate. Isocitrate <=> cis-Aconitate + H2O (R01900, EC 4.2.1.3). Catalysed by aconitate hydratase: aco1, aco2.
(4) Isocitrate => Glyoxylate. Reaction R00479. No gene is listed for this step.
(5) Acetyl-CoA + Glyoxylate => (S)-Malate. Reaction R00472 or R00473 then R10612. No gene is listed for this step.
(6) (S)-Malate <=> Oxaloacetate. (S)-Malate + NAD+ <=> Oxaloacetate + NADH + H+ (R00342, EC 1.1.1.37). Catalysed by malate dehydrogenase: 100711262, mdh1ab (100711978); malate dehydrogenase: mdh2 (100712273).

Further reactions
Acetyl-CoA => Acetoacetyl-CoA. 2 Acetyl-CoA <=> CoA + Acetoacetyl-CoA (R00238, EC 2.3.1.9). Catalysed by acetyl-CoA C-acetyltransferase: acat2 (100691111), acat1 (100702912).
(2S)-Ethylmalonyl-CoA <=> (2R)-Ethylmalonyl-CoA (R09979, EC 5.1.99.1). Catalysed by methylmalonyl-CoA/ethylmalonyl-CoA epimerase: mcee.
Glycolate <=> Glyoxylate. Glycolate + NADP+ <=> Glyoxylate + NADPH + H+ (R00465, EC 1.1.1.79). Catalysed by glyoxylate/hydroxypyruvate reductase: grhprb, grhpra.
L-Glutamate => L-Glutamine. ATP + L-Glutamate + Ammonia <=> ADP + Orthophosphate + L-Glutamine (R00253, EC 6.3.1.2). Catalysed by glutamine synthetase: glula (100534445), glulb (100700186), 100710557.
Hydroxypyruvate <=> 2-Hydroxy-3-oxopropanoate (R01394, EC 5.3.1.22). Catalysed by hydroxypyruvate isomerase: hyi (100693100).
D-Glycerate => 2-Phospho-D-glycerate. D-Glycerate + ATP <=> 2-Phospho-D-glycerate + ADP (R08572, EC 2.7.1.165). Catalysed by glycerate 2-kinase: glyctk (100698763).
Acetate => Acetyl-CoA. ATP + Acetate + CoA <=> AMP + Diphosphate + Acetyl-CoA (R00235, EC 6.2.1.1). Catalysed by acetyl-CoA synthetase: acss2 (100692076), acss2l (100697261), acss1 (100705105), 100712210.
4-Hydroxy-2-oxoglutarate <=> Pyruvate + Glyoxylate (R00470, EC 4.1.3.16). Catalysed by 4-hydroxy-2-oxoglutarate aldolase: hoga1 (100690946).
N-Formylderivatives => Formate. L-Formylkynurenine + H2O <=> Formate + L-Kynurenine (R01959, EC 3.5.1.9). Catalysed by arylformamidase: afmid (100709900).

Compounds on the reference map, across all species
Oxygen; CO2; Ammonia; Pyruvate; Acetyl-CoA; L-Glutamate; 2-Oxoglutarate; Hydrogen peroxide; Acetate; Oxaloacetate; Glycine; Succinate; Glyoxylate; L-Aspartate; Formate; L-Glutamine; L-Serine; Succinyl-CoA; Propanoyl-CoA; Glycerone phosphate; Butanoyl-CoA; (S)-Malate; Citrate; Glycolate; Hydroxypyruvate; 3-Phospho-D-glycerate; Oxalate; D-Glycerate; Glycolaldehyde; Isocitrate; Oxalyl-CoA; Acetoacetyl-CoA; cis-Aconitate; meso-Tartaric acid; 2-Phospho-D-glycerate; (S)-Methylmalonyl-CoA; Formyl-CoA; Crotonoyl-CoA; Pentanoyl-CoA; (R,R)-Tartaric acid; Dihydroxyfumarate; 2-Phosphoglycolate; 4-Hydroxy-2-oxoglutarate; 2-Hydroxy-3-oxopropanoate; D-Ribulose 1,5-bisphosphate; (R)-Methylmalonyl-CoA; Ethylene glycol; Mesaconate; 3-Ethylmalate; 3-Oxalomalate; 3-Propylmalate; Formyl phosphate; 2-Hydroxy-3-oxoadipate; 2-Hydroxy-3-oxosuccinate; trans-2,3-Epoxysuccinate; (R)-3-Hydroxybutanoyl-CoA; L-threo-3-Methylaspartate; L-Malyl-CoA; Iminoaspartate; L-erythro-3-Methylmalyl-CoA; 2-Methylfumaryl-CoA; N-Formylderivatives; (2S)-Ethylmalonyl-CoA; (2S)-Methylsuccinyl-CoA; D-erythro-3-Hydroxyaspartate; (2R)-Ethylmalonyl-CoA; D-Ribulose 1-phosphate

Modules complete in this genome
Propanoyl-CoA metabolism, propanoyl-CoA => succinyl-CoA (M00741)
Glycine cleavage system (M00621)

Related pathways
Glycolysis / Gluconeogenesis; Citrate cycle (TCA cycle); Pentose phosphate pathway; Ascorbate and aldarate metabolism; Fatty acid degradation; Purine metabolism; Alanine, aspartate and glutamate metabolism; Glycine, serine and threonine metabolism; Cysteine and methionine metabolism; Pyruvate metabolism; Vitamin B6 metabolism; Nitrogen metabolism
